MapMan bin: DNA damage response > nucleotide excision repair (NER) > multi-functional TFIIh complex > core module
Species: Chenopodium quinoa
Database: MapMan bin assignment (MapMan store resource 546)
Identifier: 14.6.3.2
Parent bin: DNA damage response > nucleotide excision repair (NER) > multi-functional TFIIh complex
Child terms with annotated genes: DNA damage response > nucleotide excision repair (NER) > multi-functional TFIIh complex > core module > subunit XPD (5); DNA damage response > nucleotide excision repair (NER) > multi-functional TFIIh complex > core module > subunit SSL1 (2); DNA damage response > nucleotide excision repair (NER) > multi-functional TFIIh complex > core module > subunit SSL2/XPB (3); DNA damage response > nucleotide excision repair (NER) > multi-functional TFIIh complex > core module > subunit TFB1 (2); DNA damage response > nucleotide excision repair (NER) > multi-functional TFIIh complex > core module > subunit TFB2 (2); DNA damage response > nucleotide excision repair (NER) > multi-functional TFIIh complex > core module > subunit TFB4 (2)

DNA damage response > nucleotide excision repair (NER) > multi-functional TFIIh complex > core module > subunit XPD (5):
- aur62034034-ra
- aur62044301-ra
- aur62025818-ra
- aur62017677-ra
- aur62026893-ra

DNA damage response > nucleotide excision repair (NER) > multi-functional TFIIh complex > core module > subunit SSL1 (2):
- aur62021039-ra
- aur62018404-ra

DNA damage response > nucleotide excision repair (NER) > multi-functional TFIIh complex > core module > subunit SSL2/XPB (3):
aur62010445-ra, aur62022736-ra, aur62030470-ra

DNA damage response > nucleotide excision repair (NER) > multi-functional TFIIh complex > core module > subunit TFB1 (2):
aur62015172-ra, aur62017624-ra

DNA damage response > nucleotide excision repair (NER) > multi-functional TFIIh complex > core module > subunit TFB2 (2):
aur62014801-ra, aur62016992-ra

DNA damage response > nucleotide excision repair (NER) > multi-functional TFIIh complex > core module > subunit TFB4 (2):
aur62019050-ra aur62027890-ra
